Protoheme biosynthesis in Cyanoderma ruficeps

Class: Porphyrin-containing compound metabolism. Proteins placed by automatic annotation (unreviewed entries).

Sub-pathway: protoheme from protoporphyrin-IX
Step 1 of 1: protoporphyrin ferrochelatase (EC 4.98.1.1). Genes: ENSCRFG00000013720.1 (A0A8C3R9G0)
  heme b + 2 H(+) = protoporphyrin IX + Fe(2+) [RHEA:22584]
